Organism: Corynebacterium hindlerae. Proteins placed by automatic annotation (unreviewed entries).

Other members. Genes: pup (HW450_00575, A0A7G5FFA3), pafA (HW450_00570, A0A7G5FID9)

Pathway: proteasomal Pup-dependent pathway (protein degradation) in Corynebacterium hindlerae.
